Organism: Bifidobacterium gallicum DSM 20093 = LMG 11596. Proteins placed by automatic annotation (unreviewed entries).

Other members. Genes: BGLCM_0561 (A0A087AKZ8)

Pathway: L-methionine biosynthesis via salvage pathway (amino-acid biosynthesis) in Bifidobacterium gallicum DSM 20093 = LMG 11596.
